L-isoleucine biosynthesis in Tibeticola sediminis

Class: Amino-acid biosynthesis. Proteins placed by automatic annotation (unreviewed entries).

Sub-pathway: 2-oxobutanoate from L-threonine
Step 1 of 1: threonine ammonia-lyase (EC 4.3.1.19). Genes: ilvA (EDC62_0749, A0A3N4USK6)
  L-threonine = 2-oxobutanoate + NH4(+) [RHEA:22108]

Sub-pathway: L-isoleucine from 2-oxobutanoate
Step 1 of 4: acetolactate synthase (EC 2.2.1.6). Genes: EDC62_0136 (A0A3N4UP73), EDC62_0137 (A0A3N4V5R9)
  2 pyruvate + H(+) = (2S)-2-acetolactate + CO2 [RHEA:25249]
Step 2 of 4: ketol-acid reductoisomerase (NADP(+)) (EC 1.1.1.86); ketol-acid reductoisomerase [NAD(P)(+)] (EC 1.1.1.383). Genes: ilvC (EDC62_0135, A0A3N4UUP4)
  (2R)-2,3-dihydroxy-3-methylbutanoate + NADP(+) = (2S)-2-acetolactate + NADPH + H(+) [RHEA:22068]
  (2R,3R)-2,3-dihydroxy-3-methylpentanoate + NADP(+) = (S)-2-ethyl-2-hydroxy-3-oxobutanoate + NADPH + H(+) [RHEA:13493]
Step 3 of 4: dihydroxy-acid dehydratase (EC 4.2.1.9). Genes: ilvD (EDC62_1074, A0A3N4UJ44)
  (2R)-2,3-dihydroxy-3-methylbutanoate = 3-methyl-2-oxobutanoate + H2O [RHEA:24809]
  (2R,3R)-2,3-dihydroxy-3-methylpentanoate = (S)-3-methyl-2-oxopentanoate + H2O [RHEA:27694]
Step 4 of 4: branched-chain-amino-acid transaminase (EC 2.6.1.42). Genes: ilvE (EDC62_1768, A0A3N4U7F5)
  L-valine + 2-oxoglutarate = 3-methyl-2-oxobutanoate + L-glutamate [RHEA:24813]
  L-leucine + 2-oxoglutarate = 4-methyl-2-oxopentanoate + L-glutamate [RHEA:18321]
  L-isoleucine + 2-oxoglutarate = (S)-3-methyl-2-oxopentanoate + L-glutamate [RHEA:24801]
